Organism: Mus musculus
Source: Rat Genome Database disease ontology annotations
Evidence codes: ISO sequence orthology

Genes annotated directly (11):
- Bmi1 (Bmi1 proto-oncogene, polycomb ring finger): ISO PMID:18467665
- Ezh2 (enhancer of zeste 2 polycomb repressive complex 2 subunit): ISO PMID:18467665
- Gpc3 (glypican 3): disease progression, ISO PMID:25366870
- H19 (H19, imprinted maternally expressed transcript): ISO PMID:11431321
- Pax2 (paired box 2): ISO PMID:18467665
- Sall1 (spalt like transcription factor 1): ISO PMID:18467665
- Six2 (sine oculis-related homeobox 2): ISO PMID:18467665
- Suz12 (SUZ12 polycomb repressive complex 2 subunit): ISO PMID:18467665
- Tek (TEK receptor tyrosine kinase): ISO PMID:18467665
- Vegfa (vascular endothelial growth factor A): ISO PMID:18467665
- Wt1 (WT1 transcription factor): ISO PMID:18467665

Disease: renal Wilms' tumor
Identifier: DOID:5176
Synonyms: kidney Wilms tumor; nonanaplastic renal Wilm's tumor; nonanaplastic renal Wilm's tumour; nonanaplastic renal Wilms tumor; renal Wilms' tumour
Parent terms: is a nephroblastoma
